Organism: Helianthus annuus
Source: MapMan bin assignment (PLAZA 5.0)

Genes assigned to this bin (1):
- HanXRQChr10g0284071

MapMan bin: Cell cycle organisation > mitosis and meiosis > sister chromatid separation > spindle assembly checkpoint machinery > mitotic checkpoint kinase (BUB1)
Identifier: 13.3.4.5.1
Parent bin: Cell cycle organisation > mitosis and meiosis > sister chromatid separation > spindle assembly checkpoint machinery
